Exchange and demand reactions in Microbacterium chocolatum SIT 101
Subsystem of EMBL GEMs Microbacterium chocolatum SIT 101, a genome-scale metabolic model of Microbacterium chocolatum SIT 101. It holds 140 reactions.

Boundary reactions, extracellular space, both ways: (S)-Propane-1,2-diol; D-Glucose; H2O; H+; 2-Phosphoglycolate; 3 Hydroxyphenylacetic acid; 4-Hydroxybenzaldehyde; L-Alanine; 4-Hydroxy-L-threonine; Chloride; Dextrin; L-Arabinose; L Arabinitol; Acetoacetate; Acetaldehyde; Choline; Phosphate; Adenosine; Inosine; Ammonium; D-Alanyl-D-alanine; L-Asparagine; D-Alanine; L-Glutamine; L-Threonine; L-Arginine; AMP; Cys-Gly; Maltose; Amylose (n=300 repeat units, alpha-1,4-glc); D Arabinose; Fe3+; L-Lysine; L-Aspartate; Potassium; L-Proline; Beta-Alanine; Cellobiose; Benzoate; Calcium; Catechol; Cellulose (n=6 repeating units); Magnesium; Mn2+; Co2+; Zinc; Succinate; CMP; CO2; Coenzyme A; Cytosine; Cu2+; O2; L-Glutamate; Diacetyl; Deoxyadenosine; DAMP; Decanoate (n-C10:0); DCMP; Deoxycytidine; Dodecanoate (n-C12:0); DGMP; Deoxyguanosine; Dihydroxyacetone; DTMP; 1-deoxy-D-xylulose; D-Galacturonate; Hexadecenoate (n-C16:1); Octadecenoate (n-C18:1); Tetradecanoate (n-C14:0); Ethanolamine; Fe2+; Formamide; D-Fructose; Reduced glutathione; D-Glucuronate; Beta-1,3/1,4-glucan (Barley, n=6, Glc beta1->3,4 Glc); Beta-1,3/1,4-glucan (Barley, n=4, Glc beta1->3,4 Glc); D-Glyceraldehyde; Glycine betaine; Glycogen (n=1500 repeat units) (glc alpha 1,4/6 glc); Glycerol; GMP; Guanosine; Hydrogen sulfide; 3-hydroxycinnamic acid; Protoheme; Hexanesulfonate; 4-Hydroxyphenylacetate; Taurine; IMP; Alpha L Arabinan; Lactose; Laminaribiose; Laminarin (n=30 repeat units, beta -1,3 glc); Maltoheptaose; Two linked disacharide pentapeptide murein units (uncrosslinked, middle of chain); Two disacharide linked murein units, pentapeptide crosslinked tetrapeptide (A2pm->D-ala) (middle of chain); Two disacharide linked murein units, pentapeptide corsslinked tripeptide (A2pm->A2pm) (middle of chain); Three linked disacharide pentapeptide murein units (uncrosslinked, middle of chain); Three disacharide linked murein units (pentapeptide crosslinked tetrapeptide (A2pm->D-ala) tetrapeptide corsslinked tetrapeptide (A2pm->D-ala)) (middle of chain); L-Methionine; D-Mannitol; Undecaprenyl-diphospho-N-acetylmuramoyl-(N-acetylglucosamine)-L-ala-D-glu-meso-2,6-diaminopimeloyl-D-ala-D-ala; Undecaprenyl diphosphate; Methanesulfonate; UMP; Uridine; Oxaloacetate; Undecaprenyl diphosphate galactose-rhamnose-mannose-abequose-acetyl; Octanoate (n-C8:0); Phenylacetic acid; (R)-Pantothenate; L-Prolinylglycine; Putrescine; Pyridoxine; Sulfate; Raffinose; D-Ribose; L-Rhamnose; Salmochelin-S4-Fe-III; Salmochelin-S4; Shikimate; Sulfite; Sucrose; Tetrathionate; Thiamin; Thymidine; Trehalose; Thiosulfate; Tetradecenoate (n-C14:1); Trithionate; Xanthosine 5'-phosphate; Xanthosine; Xylan (12 backbone units, 3 glcur side chain); Xylan (4 backbone units, 1 glcur side chain); Xylan (8 backbone units, 2 glcur side chain); Xylotriose; D-Xylose; Xylobiose.